Pathway: Caffeine metabolism - Myotis daubentonii (Daubenton's bat)
KEGG pathway mdt00232
Organism: Myotis daubentonii (Daubenton's bat) (Eukaryotes > Animals > Mammals > Chiroptera)
Projected from a reference pathway through KEGG orthologs, so not all of it need apply to this organism.
Class: Metabolism > Biosynthesis of other secondary metabolites

Reactions
* Caffeine => 1,7-Dimethylxanthine. Caffeine + NADPH + Oxygen + H+ <=> 1,7-Dimethylxanthine + NADP+ + Formaldehyde + H2O (R07939, EC 1.14.14.1). Catalysed by cytochrome P450 family 1 subfamily A2: CYP1A2 (132226266).
* 1-Methylxanthine => 1-Methyluric acid. 1-Methylxanthine + H2O + Oxygen <=> 1-Methyluric acid + Hydrogen peroxide (R07942, EC 1.17.3.2). Catalysed by xanthine dehydrogenase/oxidase: XDH (132213499).
* 1,3,7-Trimethyluric acid => 3,6,8-Trimethylallantoin. 1,3,7-Trimethyluric acid + Oxygen + 2 H2O <=> 3,6,8-Trimethylallantoin + CO2 + Hydrogen peroxide (R07981, EC 1.7.3.3). Catalysed by urate oxidase: 132230903.
* 1,7-Dimethylxanthine <=> 1-Methylxanthine (R07943, EC 1.14.14.1). Catalysed by cytochrome P450 family 1 subfamily A2: CYP1A2.
* 1,7-Dimethylxanthine <=> 1,7-Dimethyluric acid (R07945, EC 1.14.14.1). Catalysed by cytochrome P450 family 1 subfamily A2: CYP1A2.
* 1,7-Dimethylxanthine => 1,7-Dimethyluric acid. 1,7-Dimethylxanthine + Oxygen + H2O <=> 1,7-Dimethyluric acid + Hydrogen peroxide (R07977, EC 1.17.3.2). Catalysed by xanthine dehydrogenase/oxidase: XDH.
* Theobromine => 3,7-Dimethyluric acid. Theobromine + H2O + Oxygen <=> 3,7-Dimethyluric acid + Hydrogen peroxide (R07978, EC 1.17.3.2). Catalysed by xanthine dehydrogenase/oxidase: XDH.
* 7-Methylxanthine => 7-Methyluric acid. 7-Methylxanthine + Oxygen + H2O <=> 7-Methyluric acid + Hydrogen peroxide (R07979, EC 1.17.3.2). Catalysed by xanthine dehydrogenase/oxidase: XDH.
